Polar auxin transport

Organism: Triticum urartu
Source: Plant Reactome R-TUR-8858053; GO: auxin polar transport (GO:0009926)

Inferred computationally, by protein orthology, from the curated rice pathway; names of forms and residue numbers follow that pathway's proteins.

Parent pathway: Auxin transport; Root gravitropism

Steps (the source gives no order; links and order are inferred where one step's product is used by another):

(1) Auxin efflux transport (plasma membrane)
Inputs: IAA(-) [cytosol]
Outputs: IAA(-) [periplasmic space]
Catalyst: (PIN) Auxin efflux transporter [plasma membrane], auxin efflux transmembrane transporter activity
Where:
  IAA(-) = indole-3-acetate
  (PIN) Auxin efflux transporter = any of LOC125551013, EIR1, LOC125525926, Homologues of PIN8
  Homologues of PIN8 = any of TuG1812G0300002935.01, PIN8
Next: step 2

(2) Auxin influx transport (plasma membrane)
Inputs: IAA(-) [periplasmic space]
Outputs: IAA(-) [cytosol]
Catalyst: Homologues of YSL15 [plasma membrane], iron-nicotianamine transmembrane transporter activity
Where:
  Homologues of YSL15 = any of TuG1812G0100004522.01, LOC125530415
Next: step 1

Participating genes (7): EIR1, LOC125525926, LOC125530415, LOC125551013, PIN8, TuG1812G0100004522.01, TuG1812G0300002935.01